Organism: Solanum lycopersicum
Source: MapMan bin assignment (PLAZA 5.0)

Genes assigned to this bin (1):
- Solyc04g082670.4

MapMan bin: Protein modification > glycosylation > N-linked glycosylation > oligosaccharyl transferase (OST) complex > component OST1
Identifier: 18.1.1.5.1
Parent bin: Protein modification > glycosylation > N-linked glycosylation > oligosaccharyl transferase (OST) complex
